One subsystem of EMBL GEMs Clostridium chromiireducens DSM 23318, a genome-scale metabolic model of Clostridium chromiireducens DSM 23318: 6 reactions and 3 genes.
The model file names no subsystems; reactions are grouped by the subsystem or pathway that their identifiers have in BiGG, VMH, KEGG or MetaCyc, so a group may be only a fragment of its pathway.

- H2O + Xylan (4 backbone units, 1 glcur side chain) <-> D-Glucuronate + Xylotetraose in the cytosol. Alpha-glucuronidase, de-branching xylan, encoded by WP_079437752.1.
- 3 H2O + Xylotetraose <-> 4 D-Xylose in the cytosol. Exo-xylosidase, encoded by WP_079438105.1.
- 2 H2O + Xylotriose <-> 3 D-Xylose in the cytosol. Exo-xylosidase, encoded by WP_079438105.1.
- H2O + Xylobiose <-> 2 D-Xylose in the cytosol. Exo-xylosidase, encoded by WP_079438105.1.
- H2O + Xylan (12 backbone units, 3 glcur side chain) -> Xylan (4 backbone units, 1 glcur side chain) + Xylan (8 backbone units, 2 glcur side chain) in the extracellular space. Xylanase (endo-acting) (extracellular), encoded by WP_079437761.1.
- H2O + Xylan (8 backbone units, 2 glcur side chain) -> 2 Xylan (4 backbone units, 1 glcur side chain) in the extracellular space. Xylanase (endo-acting) (extracellular), encoded by WP_079437761.1.

Genes: WP_079437752.1, WP_079437761.1, WP_079438105.1

Subsystem: Xylan Metabolism